Regulon: Migut.I00063 targets
Species: Mimulus guttatus
Database: PlantRegMap
Method: promoter motif matches that lie in conserved elements or pass the FunTFBS conservation filter

Targets with a functional binding site (FunTFBS) (35):
Migut.A00255, Migut.A00734, Migut.B01177, Migut.C00361, Migut.D00924, Migut.E00111, Migut.E00314, Migut.E00618, Migut.E01471, Migut.F00160, Migut.F01603, Migut.G00206, Migut.G01001, Migut.H00252, Migut.H01371, Migut.H01572, Migut.H02381, Migut.I00797, Migut.J00550, Migut.J01485, Migut.K00720, Migut.K00772, Migut.K01127, Migut.L00001, Migut.L00772,
Migut.L01465, Migut.L01739, Migut.M00063, Migut.M00184, Migut.M00187, Migut.M00775, Migut.M01702, Migut.N00789, Migut.N01116, Migut.N01544

Targets with a motif in a conserved element (137):
Migut.A00050 Migut.A00068 Migut.A00109 Migut.A00200 Migut.A01081 Migut.B00015 Migut.B00085 Migut.B00270 Migut.B00662 Migut.B00828 Migut.B00994 Migut.B01303 Migut.B01618 Migut.B01768 Migut.B01773 Migut.B01870 Migut.C00383 Migut.C00445 Migut.C00552 Migut.C00708 Migut.C01139 Migut.D00075 Migut.D00154 Migut.D00627 Migut.D00861
Migut.D00900 Migut.D00949 Migut.D01184 Migut.D01451 Migut.D02143 Migut.D02327 Migut.D02339 Migut.D02358 Migut.D02501 Migut.E00143 Migut.E00410 Migut.E00808 Migut.E01115 Migut.E01253 Migut.E01279 Migut.E01808 Migut.F00237 Migut.F00473 Migut.F00482 Migut.F00675 Migut.F01198 Migut.F01258 Migut.F01263 Migut.G00121 Migut.G00196
Migut.G00197 Migut.G00490 Migut.G00917 Migut.G00953 Migut.G01029 Migut.G01316 Migut.H00014 Migut.H00021 Migut.H00313 Migut.H00355 Migut.H00422 Migut.H00424 Migut.H00705 Migut.H00863 Migut.H00864 Migut.H00870 Migut.H00892 Migut.H01279 Migut.H01280 Migut.H01463 Migut.H01754 Migut.H01962 Migut.H02179 Migut.H02318 Migut.I00317
Migut.I00367 Migut.I00631 Migut.I00842 Migut.I00881 Migut.I00909 Migut.I00910 Migut.J00144 Migut.J00272 Migut.J00273 Migut.J00297 Migut.J00581 Migut.J00773 Migut.J01236 Migut.J01305 Migut.J01489 Migut.J01566 Migut.J01567 Migut.J01777 Migut.J01839 Migut.J01840 Migut.J01854 Migut.K00029 Migut.K00217 Migut.K00307 Migut.K00361
Migut.K00458 Migut.K00658 Migut.K01048 Migut.K01085 Migut.K01394 Migut.K01465 Migut.L00081 Migut.L00414 Migut.L00491 Migut.L00603 Migut.L00613 Migut.L00909 Migut.L01108 Migut.L01150 Migut.L01169 Migut.L01225 Migut.L01304 Migut.L01309 Migut.L01410 Migut.L01559 Migut.L01700 Migut.L01701 Migut.M00221 Migut.M00265 Migut.M01925
Migut.N00129 Migut.N00671 Migut.N00683 Migut.N01030 Migut.N01628 Migut.N01812 Migut.N02270 Migut.N02380 Migut.N02749 Migut.N03190 Migut.N03265 Migut.N03280
